Malonyl-CoA biosynthesis in Candidatus Sulfurimonas baltica

Class: Lipid metabolism. Proteins placed by automatic annotation (unreviewed entries).

Sub-pathway: malonyl-CoA from acetyl-CoA
Step 1 of 1: acetyl-CoA carboxytransferase (EC 2.1.3.15). Genes: accD (HUE88_05345, A0A7S7LXC9), accA (HUE88_02210, A0A7S7RNG9)
  N(6)-carboxybiotinyl-L-lysyl-[protein] + acetyl-CoA = N(6)-biotinyl-L-lysyl-[protein] + malonyl-CoA [RHEA:54728]
